# Protein biosynthesis > ribosome biogenesis > large ribosomal subunit (LSU) > LSU processome > pre-60S ribosomal subunit nuclear assembly > assembly factor (NLE)

Organism: Brachypodium distachyon
Source: MapMan bin assignment (PLAZA 5.0)

Genes assigned to this bin (1):
- LOC100838384 (notchless protein homolog)

Identifier: 17.1.2.2.1.12
Parent bin: Protein biosynthesis > ribosome biogenesis > large ribosomal subunit (LSU) > LSU processome > pre-60S ribosomal subunit nuclear assembly
